Pyrimidine metabolism - Lonchura striata (white-rumped munia)
KEGG pathway lsr00240
Organism: Lonchura striata (white-rumped munia) (Eukaryotes > Animals > Birds > Passeriformes)
Projected from a reference pathway through KEGG orthologs, so not all of it need apply to this organism.
Class: Metabolism > Nucleotide metabolism

[Pyrimidine degradation, uracil => beta-alanine, thymine => 3-aminoisobutanoate (module M00046, complete in this genome)]
1. Uracil <=> 5,6-Dihydrouracil. 5,6-Dihydrouracil + NADP+ <=> Uracil + NADPH + H+ (R00978, EC 1.3.1.2). Catalysed by dihydropyrimidine dehydrogenase (NADP+): DPYD (110467965).
2. 5,6-Dihydrouracil <=> 3-Ureidopropionate. 5,6-Dihydrouracil + H2O <=> 3-Ureidopropionate (R02269, EC 3.5.2.2). Catalysed by dihydropyrimidinase: DPYS (110479288).
3. 3-Ureidopropionate => beta-Alanine. 3-Ureidopropionate + H2O <=> beta-Alanine + CO2 + Ammonia (R00905, EC 3.5.1.6). Catalysed by beta-ureidopropionase: UPB1 (110481280).
4. New starting compound: Thymine <=> (R)-5,6-Dihydrothymine. (R)-5,6-Dihydrothymine + NADP+ <=> Thymine + NADPH + H+ (R01415, EC 1.3.1.2). Catalysed by dihydropyrimidine dehydrogenase (NADP+): DPYD.
5. (R)-5,6-Dihydrothymine <=> (R)-3-Ureidoisobutyrate. (R)-5,6-Dihydrothymine + H2O <=> (R)-3-Ureidoisobutyrate (R03055, EC 3.5.2.2). Catalysed by dihydropyrimidinase: DPYS.
6. (R)-3-Ureidoisobutyrate => (R)-3-Amino-2-methylpropanoate. (R)-3-Ureidoisobutyrate + H2O <=> (R)-3-Amino-2-methylpropanoate + CO2 + Ammonia (R04666, EC 3.5.1.6). Catalysed by beta-ureidopropionase: UPB1.

[Pyrimidine deoxyribonucleotide biosynthesis, UDP => dTTP (module M00938, complete in this genome)]
1. UDP => dUDP. dUDP + Thioredoxin disulfide + H2O <=> Thioredoxin + UDP (R02018, EC 1.17.4.1). Catalysed by ribonucleoside-diphosphate reductase subunit M1: RRM1 (110474947); ribonucleoside-diphosphate reductase subunit M2: RRM2 (110467979), RRM2B (110470079).
2. dUDP <=> dUTP. ATP + dUDP <=> ADP + dUTP (R02331, EC 2.7.4.6). Catalysed by nucleoside-diphosphate kinase: NME3 (110470199), NME6 (110479576), NME7 (110480768), 110482680, NME2 (110484495), 116183102; adenylate/nucleoside-diphosphate kinase: AK9 (110483684).
3. dUTP => dUMP. dUTP + H2O <=> dUMP + Diphosphate (R02100, EC 3.6.1.23). Catalysed by dUTP diphosphatase: DUT (110474242).
4. dUMP => dTMP. dUMP + 5,10-Methylenetetrahydrofolate <=> Dihydrofolate + dTMP (R02101, EC 2.1.1.45). Catalysed by thymidylate synthase: TYMS (110482339).
5. dTMP => dTDP. ATP + dTMP <=> ADP + dTDP (R02094, EC 2.7.4.9). Catalysed by dTMP kinase: DTYMK (110478639).
6. dTDP <=> dTTP. ATP + dTDP <=> ADP + dTTP (R02093, EC 2.7.4.6). Catalysed by nucleoside-diphosphate kinase: NME3, NME6, NME7, 110482680, NME2, 116183102; adenylate/nucleoside-diphosphate kinase: AK9.

[Pyrimidine ribonucleotide biosynthesis, UMP => UDP/UTP,CDP/CTP (module M00052, complete in this genome)]
1. UMP <=> UDP. ATP + UMP <=> ADP + UDP (R00158, EC 2.7.4.14). Catalysed by UMP-CMP kinase: CMPK1 (110469862); UMP-CMP kinase 2, mitochondrial: CMPK2 (110482182).
2. UDP <=> UTP. ATP + UDP <=> ADP + UTP (R00156, EC 2.7.4.6). Catalysed by nucleoside-diphosphate kinase: NME3, NME6, NME7, 110482680, NME2, 116183102; adenylate/nucleoside-diphosphate kinase: AK9.
3. UTP => CTP. ATP + UTP + Ammonia <=> ADP + Orthophosphate + CTP (R00571, EC 6.3.4.2). Catalysed by CTP synthase: CTPS2 (110471608), CTPS1 (110484267). Alternatively: ATP + UTP + L-Glutamine + H2O <=> ADP + Orthophosphate + CTP + L-Glutamate (R00573, EC 6.3.4.2). Catalysed by CTP synthase: CTPS2, CTPS1.
4. CTP <=> CDP. ATP + CDP <=> ADP + CTP (R00570, EC 2.7.4.6). Catalysed by nucleoside-diphosphate kinase: NME3, NME6, NME7, 110482680, NME2, 116183102; adenylate/nucleoside-diphosphate kinase: AK9.

[Deoxyribonucleotide biosynthesis, ADP/GDP/CDP/UDP => dATP/dGTP/dCTP/dUTP (module M00053, complete in this genome)]
1. ADP => dADP. dADP + Thioredoxin disulfide + H2O <=> Thioredoxin + ADP (R02017, EC 1.17.4.1). Catalysed by ribonucleoside-diphosphate reductase subunit M1: RRM1; ribonucleoside-diphosphate reductase subunit M2: RRM2, RRM2B.
2. dADP => dATP. ATP + dADP <=> ADP + dATP (R01137, EC 2.7.4.6). Catalysed by nucleoside-diphosphate kinase: NME3, NME6, NME7, 110482680, NME2, 116183102; adenylate/nucleoside-diphosphate kinase: AK9.
3. New starting compound: GDP => dGDP. dGDP + Thioredoxin disulfide + H2O <=> GDP + Thioredoxin (R02019, EC 1.17.4.1). Catalysed by ribonucleoside-diphosphate reductase subunit M1: RRM1; ribonucleoside-diphosphate reductase subunit M2: RRM2, RRM2B.
4. dGDP => dGTP. ATP + dGDP <=> ADP + dGTP (R01857, EC 2.7.4.6). Catalysed by nucleoside-diphosphate kinase: NME3, NME6, NME7, 110482680, NME2, 116183102; adenylate/nucleoside-diphosphate kinase: AK9.
5. New starting compound: CDP => dCDP. dCDP + Thioredoxin disulfide + H2O <=> Thioredoxin + CDP (R02024, EC 1.17.4.1). Catalysed by ribonucleoside-diphosphate reductase subunit M1: RRM1; ribonucleoside-diphosphate reductase subunit M2: RRM2, RRM2B.
6. dCDP <=> dCTP. ATP + dCDP <=> ADP + dCTP (R02326, EC 2.7.4.6). Catalysed by nucleoside-diphosphate kinase: NME3, NME6, NME7, 110482680, NME2, 116183102; adenylate/nucleoside-diphosphate kinase: AK9.
7. New starting compound: UDP => dUDP. Reaction R02018 (RRM1, RRM2, RRM2B), as in step 1 of module M00938.
8. dUDP <=> dUTP. Reaction R02331 (NME3, NME6, NME7, 110482680, NME2, 116183102, AK9), as in step 2 of module M00938.

[De novo pyrimidine biosynthesis, glutamine (+ PRPP) => UMP (module M00051, partly present)]
1. L-Glutamine => Carbamoyl phosphate. 2 ATP + L-Glutamine + HCO3- + H2O <=> 2 ADP + Orthophosphate + L-Glutamate + Carbamoyl phosphate (R00575, EC 6.3.5.5). Catalysed by carbamoyl-phosphate synthase / aspartate carbamoyltransferase / dihydroorotase: CAD (110478515).
2. Carbamoyl phosphate => N-Carbamoyl-L-aspartate. Carbamoyl phosphate + L-Aspartate <=> Orthophosphate + N-Carbamoyl-L-aspartate (R01397, EC 2.1.3.2). Catalysed by carbamoyl-phosphate synthase / aspartate carbamoyltransferase / dihydroorotase: CAD.
3. N-Carbamoyl-L-aspartate <=> (S)-Dihydroorotate. (S)-Dihydroorotate + H2O <=> N-Carbamoyl-L-aspartate (R01993, EC 3.5.2.3). Catalysed by carbamoyl-phosphate synthase / aspartate carbamoyltransferase / dihydroorotase: CAD.
4. (S)-Dihydroorotate <=> Orotate. (S)-Dihydroorotate + Quinone <=> Orotate + Hydroquinone (R01868, EC 1.3.5.2). Catalysed by dihydroorotate dehydrogenase: DHODH (110468787).
5. Orotate + 5-Phospho-alpha-D-ribose 1-diphosphate <=> Orotidine 5'-phosphate. Orotidine 5'-phosphate + Diphosphate <=> Orotate + 5-Phospho-alpha-D-ribose 1-diphosphate (R01870, EC 2.4.2.10). Catalysed by uridine monophosphate synthetase: UMPS (110468394).
6. Orotidine 5'-phosphate => UMP. Orotidine 5'-phosphate <=> UMP + CO2 (R00965, EC 4.1.1.23). Catalysed by uridine monophosphate synthetase: UMPS.

[Further reactions]
* UMP => Uridine. UMP + H2O <=> Uridine + Orthophosphate (R00963, EC 3.1.3.5). Catalysed by 5'-nucleotidase: NT5C1B (110467927), 110468663, NT5C2 (110473642), NT5C1A (110475354), 110478296, NT5M (110481708), NT5C (110484662); 5'-nucleotidase: NT5E (110479237).
* Uridine => UMP. ATP + Uridine <=> ADP + UMP (R00964, EC 2.7.1.48). Catalysed by uridine kinase: UCKL1 (110468965), UCK1 (110477602), 110478489, UCK2 (110478914).
* Uracil <=> Pseudouridine 5'-phosphate. Uracil + D-Ribose 5-phosphate <=> Pseudouridine 5'-phosphate + H2O (R01055, EC 4.2.1.70). Catalysed by pseudouridylate synthase / pseudouridine kinase: 110482628.
* Uridine => UMP. UTP + Uridine <=> UDP + UMP (R00967). Catalysed by uridine kinase: UCKL1, UCK1, 110478489, UCK2.
* Uridine => UMP. GTP + Uridine <=> GDP + UMP (R00968, EC 2.7.1.48). Catalysed by uridine kinase: UCKL1, UCK1, 110478489, UCK2.
* Uridine => UMP. ITP + Uridine <=> IDP + UMP (R00970). Catalysed by uridine kinase: UCKL1, UCK1, 110478489, UCK2.
* Uridine <=> Uracil. Uridine + Orthophosphate <=> Uracil + alpha-D-Ribose 1-phosphate (R01876, EC 2.4.2.3). Catalysed by uridine phosphorylase: UPP2 (110477581), UPP1 (110479521).
* Uridine => UMP. dGTP + Uridine <=> dGDP + UMP (R01880). Catalysed by uridine kinase: UCKL1, UCK1, 110478489, UCK2.
* Uridine => UMP. dTTP + Uridine <=> dTDP + UMP (R02097). Catalysed by uridine kinase: UCKL1, UCK1, 110478489, UCK2.
* Uridine => UMP. dCTP + Uridine <=> dCDP + UMP (R02327). Catalysed by uridine kinase: UCKL1, UCK1, 110478489, UCK2.
* Uridine => UMP. dUTP + Uridine <=> dUDP + UMP (R02332). Catalysed by uridine kinase: UCKL1, UCK1, 110478489, UCK2.
* UDP => UMP. UDP + H2O <=> UMP + Orthophosphate (R00155, EC 3.6.1.5, 3.6.1.6). Catalysed by apyrase: ENTPD3 (110468218), 110472229, 110472231, ENTPD8 (110472232), ENTPD1 (110473693); ectonucleoside triphosphate diphosphohydrolase 5/6: ENTPD6 (110472809), ENTPD5 (110477215); soluble calcium-activated nucleotidase 1: CANT1 (110472436); ectonucleoside triphosphate diphosphohydrolase 4: ENTPD4 (110483778).
* dUMP => dUDP. ATP + dUMP <=> ADP + dUDP (R02098, EC 2.7.4.9). Catalysed by dTMP kinase: DTYMK.
* dUMP => Deoxyuridine. dUMP + H2O <=> Deoxyuridine + Orthophosphate (R02102, EC 3.1.3.5, 3.1.3.89). Catalysed by 5'-nucleotidase: NT5C1B, 110468663, NT5C2, NT5C1A, 110478296, NT5M, NT5C; 5'-deoxynucleotidase: HDDC2 (110479686); 5'-nucleotidase: NT5E.
* Deoxyuridine => dUMP. ATP + Deoxyuridine <=> ADP + dUMP (R02099, EC 2.7.1.21). Catalysed by thymidine kinase: TK1 (110472446), TK2 (110472751).
* Deoxyuridine <=> Uracil. Deoxyuridine + Orthophosphate <=> Uracil + 2-Deoxy-D-ribose 1-phosphate (R02484, EC 2.4.2.3, 2.4.2.4). Catalysed by uridine phosphorylase: UPP2, UPP1; thymidine phosphorylase: TYMP (110479250).
* dTMP => Thymidine. dTMP + H2O <=> Thymidine + Orthophosphate (R01569, EC 3.1.3.5, 3.1.3.89). Catalysed by 5'-nucleotidase: NT5C1B, 110468663, NT5C2, NT5C1A, 110478296, NT5M, NT5C; 5'-deoxynucleotidase: HDDC2; 5'-nucleotidase: NT5E.
* Thymidine => dTMP. ATP + Thymidine <=> ADP + dTMP (R01567, EC 2.7.1.21). Catalysed by thymidine kinase: TK1, TK2.
* Thymidine <=> Thymine + 2-Deoxy-D-ribose 1-phosphate. Thymidine + Orthophosphate <=> Thymine + 2-Deoxy-D-ribose 1-phosphate (R01570, EC 2.4.2.4). Catalysed by thymidine phosphorylase: TYMP.
* dTDP => dTMP. dTDP + H2O <=> dTMP + Orthophosphate (R02092, EC 3.6.1.5). Catalysed by apyrase: ENTPD3, 110472229, 110472231, ENTPD8, ENTPD1.
* dTTP => dTDP. dTTP + H2O <=> dTDP + Orthophosphate (R02095, EC 3.6.1.5). Catalysed by apyrase: ENTPD3, 110472229, 110472231, ENTPD8, ENTPD1.
* dTTP => dTMP. dTTP + H2O <=> dTMP + Diphosphate (R11323, EC 3.6.1.9, 3.6.1.-). Catalysed by ectonucleotide pyrophosphatase/phosphodiesterase family member 1/3: ENPP1 (110476062), ENPP3 (110476063); putative bifunctional nucleoside triphosphate pyrophosphatase / methyltransferase: ASMTL (110479347).
* UTP => UDP. UTP + H2O <=> UDP + Orthophosphate (R00159, EC 3.6.1.5). Catalysed by apyrase: ENTPD3, 110472229, 110472231, ENTPD8, ENTPD1.
* UTP => UMP. UTP + H2O <=> UMP + Diphosphate (R00662, EC 3.6.1.9, 3.6.1.-). Catalysed by ectonucleotide pyrophosphatase/phosphodiesterase family member 1/3: ENPP1, ENPP3; putative bifunctional nucleoside triphosphate pyrophosphatase / methyltransferase: ASMTL.
* CTP => CMP. CTP + H2O <=> CMP + Diphosphate (R00515, EC 3.6.1.9, 3.6.1.-). Catalysed by ectonucleotide pyrophosphatase/phosphodiesterase family member 1/3: ENPP1, ENPP3; putative bifunctional nucleoside triphosphate pyrophosphatase / methyltransferase: ASMTL.
* Cytidine => CMP. ATP + Cytidine <=> ADP + CMP (R00513, EC 2.7.1.48). Catalysed by uridine kinase: UCKL1, UCK1, 110478489, UCK2.
* CMP => Cytidine. CMP + H2O <=> Cytidine + Orthophosphate (R00511, EC 3.1.3.5, 3.1.3.91). Catalysed by 5'-nucleotidase: NT5C1B, 110468663, NT5C2, NT5C1A, 110478296, NT5M, NT5C; 5'-nucleotidase: NT5E; 7-methylguanosine nucleotidase: NT5C3B (110471922), NT5C3A (110483394).
* Cytidine => CMP. UTP + Cytidine <=> UDP + CMP (R00516). Catalysed by uridine kinase: UCKL1, UCK1, 110478489, UCK2.
* CMP <=> CDP. ATP + CMP <=> ADP + CDP (R00512, EC 2.7.4.14). Catalysed by UMP-CMP kinase: CMPK1; UMP-CMP kinase 2, mitochondrial: CMPK2.
* CDP => CMP. CDP + H2O <=> CMP + Orthophosphate (R00514, EC 3.6.1.5). Catalysed by apyrase: ENTPD3, 110472229, 110472231, ENTPD8, ENTPD1.
* dCMP => dUMP. dCMP + H2O <=> dUMP + Ammonia (R01663, EC 3.5.4.12). Catalysed by dCMP deaminase: DCTD (110478844).
* dCMP => Deoxycytidine. dCMP + H2O <=> Deoxycytidine + Orthophosphate (R01664, EC 3.1.3.5, 3.1.3.89). Catalysed by 5'-nucleotidase: NT5C1B, 110468663, NT5C2, NT5C1A, 110478296, NT5M, NT5C; 5'-deoxynucleotidase: HDDC2; 5'-nucleotidase: NT5E.
* Deoxycytidine => dCMP. ATP + Deoxycytidine <=> ADP + dCMP (R01666, EC 2.7.1.74). Catalysed by deoxycitidine/deoxyadenosine/deoxyguanosine kinase: DCK (110470157), 110482771.
* dCMP <=> dCDP. ATP + dCMP <=> ADP + dCDP (R01665, EC 2.7.4.14). Catalysed by UMP-CMP kinase: CMPK1; UMP-CMP kinase 2, mitochondrial: CMPK2.
* 2'-Deoxy-5-hydroxymethylcytidine-5'-diphosphate => 2'-Deoxy-5-hydroxymethylcytidine-5'-triphosphate. 2'-Deoxy-5-hydroxymethylcytidine-5'-diphosphate + ATP <=> 2'-Deoxy-5-hydroxymethylcytidine-5'-triphosphate + ADP (R00139, EC 2.7.4.6). Catalysed by nucleoside-diphosphate kinase: NME3, NME6, NME7, 110482680, NME2, 116183102.
* Deoxycytidine => Deoxyuridine. Deoxycytidine + H2O <=> Deoxyuridine + Ammonia (R02485, EC 3.5.4.5). Catalysed by cytidine deaminase: CDA (110472269); cytidine deaminase: CDADC1 (110469555).
* Cytidine => CMP. GTP + Cytidine <=> GDP + CMP (R00517, EC 2.7.1.48). Catalysed by uridine kinase: UCKL1, UCK1, 110478489, UCK2.
* Cytidine => CMP. dATP + Cytidine <=> dADP + CMP (R01548). Catalysed by uridine kinase: UCKL1, UCK1, 110478489, UCK2.
* Cytidine => Uridine. Cytidine + H2O <=> Uridine + Ammonia (R01878, EC 3.5.4.5). Catalysed by cytidine deaminase: CDA; cytidine deaminase: CDADC1.
* Cytidine => CMP. dGTP + Cytidine <=> dGDP + CMP (R02091). Catalysed by uridine kinase: UCKL1, UCK1, 110478489, UCK2.
* Cytidine => CMP. dCTP + Cytidine <=> dCDP + CMP (R02371). Catalysed by uridine kinase: UCKL1, UCK1, 110478489, UCK2.
* Cytidine => CMP. dUTP + Cytidine <=> dUDP + CMP (R02372). Catalysed by uridine kinase: UCKL1, UCK1, 110478489, UCK2.
* CTP => CDP. CTP + H2O <=> CDP + Orthophosphate (R00569, EC 3.6.1.5). Catalysed by apyrase: ENTPD3, 110472229, 110472231, ENTPD8, ENTPD1.
* P1,P4-Bis(5'-uridyl) tetraphosphate => UTP. P1,P4-Bis(5'-uridyl) tetraphosphate + H2O <=> UTP + UMP (R00969, EC 3.6.1.17). Catalysed by bis(5'-nucleosidyl)-tetraphosphatase: NUDT2 (110484147).
* Pseudouridine => Pseudouridine 5'-phosphate. ATP + Pseudouridine <=> ADP + Pseudouridine 5'-phosphate (R03315, EC 2.7.1.83). Catalysed by pseudouridylate synthase / pseudouridine kinase: 110482628.

[Compounds on the reference map, across all species]
UDP; DNA; RNA; CMP; CTP; L-Glutamine; UTP; Urea; beta-Alanine; UMP; Uracil; CDP; 5-Phospho-alpha-D-ribose 1-diphosphate; Carbamoyl phosphate; Thymine; Thymidine; 3-Oxopropanoate; dCMP; Orotate; Uridine; (S)-Dihydroorotate; dTDP; dTMP; dUMP; Cytosine; Malonate; 5,6-Dihydrouracil; N-Carbamoyl-L-aspartate; dCTP; dTTP; dUTP; Cytidine; Deoxyuridine; 2-Deoxy-D-ribose 1-phosphate; dCDP; Barbiturate; Deoxycytidine; 3',5'-Cyclic CMP; 3-Hydroxypropanoate; Orotidine 5'-phosphate; Pseudouridine 5'-phosphate; (R)-3-Amino-2-methylpropanoate; dUDP; 3'-UMP; Carbamate; Pseudouridine; Methylmalonate; 2',3'-Cyclic CMP; 2',3'-Cyclic UMP; 5-Methylcytosine; 3-Ureidopropionate; 5-Hydroxymethyldeoxycytidylate; 5-Methylbarbiturate; 3'-CMP; P1,P4-Bis(5'-uridyl) tetraphosphate; 2'-Deoxy-5-hydroxymethylcytidine-5'-diphosphate; 2'-Deoxy-5-hydroxymethylcytidine-5'-triphosphate; 3-Oxo-3-ureidopropanoate; (Z)-3-Ureidoacrylate peracid; (Z)-3-Peroxyaminoacrylate; Aminoacrylate; Ureidoacrylate; 3-Oxo-3-ureidoisobutyrate; (R)-5,6-Dihydrothymine; (R)-3-Ureidoisobutyrate; 3',5'-Cyclic UMP

[Modules complete in this genome]
* Pyrimidine degradation, uracil => beta-alanine, thymine => 3-aminoisobutanoate (M00046)
* Pyrimidine ribonucleotide biosynthesis, UMP => UDP/UTP,CDP/CTP (M00052)
* Deoxyribonucleotide biosynthesis, ADP/GDP/CDP/UDP => dATP/dGTP/dCTP/dUTP (M00053)
* Pyrimidine deoxyribonucleotide biosynthesis, UDP => dTTP (M00938)

[Related pathways]
* Pentose phosphate pathway; Arginine biosynthesis; Alanine, aspartate and glutamate metabolism; Valine, leucine and isoleucine degradation; beta-Alanine metabolism
